Glycerophospholipid metabolism - Vagococcus carniphilus
KEGG pathway vcp00564
Organism: Vagococcus carniphilus (Prokaryotes > Bacteria > Bacilli > Vagococcus)
Projected from a reference pathway through KEGG orthologs, so not all of it need apply to this organism.
Only part of this genome's gene assignments is listed here.
Class: Metabolism > Lipid metabolism

## Reactions
Phosphatidate => CDP-diacylglycerol. CTP + Phosphatidate <=> Diphosphate + CDP-diacylglycerol (R01799, EC 2.7.7.41). Catalysed by phosphatidate cytidylyltransferase: H9L18_06940.
1,2-Diacyl-sn-glycerol => Phosphatidate. ATP + 1,2-Diacyl-sn-glycerol <=> ADP + Phosphatidate (R02240, EC 2.7.1.107). Catalysed by diacylglycerol kinase (ATP): H9L18_02920, H9L18_08880.
sn-Glycero-3-phosphocholine => sn-Glycerol 3-phosphate + Choline. sn-Glycero-3-phosphocholine + H2O <=> Choline + sn-Glycerol 3-phosphate (R01030, EC 3.1.4.46). Catalysed by glycerophosphoryl diester phosphodiesterase: H9L18_01535, H9L18_04265, H9L18_04735, H9L18_06780.
sn-Glycerol 3-phosphate <=> Glycerone phosphate. sn-Glycerol 3-phosphate + NAD+ <=> Glycerone phosphate + NADH + H+ (R00842, EC 1.1.1.94). Catalysed by glycerol-3-phosphate dehydrogenase (NAD(P)+): H9L18_05535.
1-Acyl-sn-glycerol 3-phosphate => Phosphatidate. Phosphatidate + CoA <=> 1-Acyl-sn-glycerol 3-phosphate + Acyl-CoA (R02241, EC 2.3.1.51). Catalysed by 1-acyl-sn-glycerol-3-phosphate acyltransferase: H9L18_02590.
sn-Glycerol 3-phosphate <=> Glycerone phosphate. sn-Glycerol 3-phosphate + NADP+ <=> Glycerone phosphate + NADPH + H+ (R00844, EC 1.1.1.94). Catalysed by glycerol-3-phosphate dehydrogenase (NAD(P)+): H9L18_05535.
sn-Glycerol 3-phosphate <=> Glycerone phosphate. sn-Glycerol 3-phosphate + Oxygen <=> Glycerone phosphate + Hydrogen peroxide (R00846, EC 1.1.3.21). Catalysed by alpha-glycerophosphate oxidase: glpO (H9L18_04840).
sn-Glycerol 3-phosphate <=> Glycerone phosphate. sn-Glycerol 3-phosphate + FAD <=> Glycerone phosphate + FADH2 (R00848, EC 1.1.5.3). Catalysed by glycerol-3-phosphate dehydrogenase: H9L18_04920, H9L18_05795.
sn-Glycerol 3-phosphate => CDP-glycerol. CTP + sn-Glycerol 3-phosphate <=> Diphosphate + CDP-glycerol (R00856, EC 2.7.7.39). Catalysed by glycerol-3-phosphate cytidylyltransferase: tagD (H9L18_03905).
sn-Glycerol 3-phosphate => 1-Acyl-sn-glycerol 3-phosphate. Acyl phosphate + sn-Glycerol 3-phosphate <=> 1-Acyl-sn-glycerol 3-phosphate + Orthophosphate (R12241, EC 2.3.1.275). Catalysed by acyl phosphate:glycerol-3-phosphate acyltransferase: plsY (H9L18_08730).
Ethanolamine <=> Acetaldehyde. Ethanolamine <=> Acetaldehyde + Ammonia (R00749, EC 4.3.1.7). Catalysed by ethanolamine ammonia-lyase large subunit: H9L18_11700; ethanolamine ammonia-lyase small subunit: eutC (H9L18_11695); ethanolamine utilization protein EutA: eutA (H9L18_11705).
sn-Glycero-3-phosphoethanolamine => Ethanolamine + sn-Glycerol 3-phosphate. sn-Glycero-3-phosphoethanolamine + H2O <=> Ethanolamine + sn-Glycerol 3-phosphate (R01470, EC 3.1.4.46). Catalysed by glycerophosphoryl diester phosphodiesterase: H9L18_01535, H9L18_04265, H9L18_04735, H9L18_06780.
CDP-diacylglycerol => Phosphatidylglycerophosphate. CDP-diacylglycerol + sn-Glycerol 3-phosphate <=> CMP + Phosphatidylglycerophosphate (R01801, EC 2.7.8.5). Catalysed by CDP-diacylglycerol---glycerol-3-phosphate 3-phosphatidyltransferase: pgsA (H9L18_14355).
Phosphatidylglycerol => Cardiolipin. 2 Phosphatidylglycerol <=> Cardiolipin + Glycerol (R07390, EC 2.7.8.-). Catalysed by cardiolipin synthase A/B: cls (H9L18_06620).
